# Xanthomonas oryzae pv. oryzicola BXOR1

Carbohydrate-active enzymes of this genome, by CAZy family (locus or protein name [GenBank protein]).
Taxonomy ID: 129394
Lineage: cellular organisms; Bacteria; Pseudomonadati; Pseudomonadota; Gammaproteobacteria; Lysobacterales; Lysobacteraceae; Xanthomonas; Xanthomonas oryzae
Glycoside Hydrolases (GH) in 70 proteins; GlycosylTransferases (GT) in 38 proteins; Polysaccharide Lyases (PL) in 2 proteins; Carbohydrate Esterases (CE) in 6 proteins; Carbohydrate-Binding Modules (CBM) in 9 proteins

GH2
  ACU15_06255 [AKO00173.1]
  ACU15_17250 [AKO01978.1]
GH3
  ACU15_11100 [AKO02659.1]
  ACU15_01035 [AKN99341.1]
  ACU15_07235 [AKO02586.1]
  ACU15_18120 [AKO02113.1]
  ACU15_06250 [AKO00172.1]
  ACU15_06640 [AKO00236.1]
GH5
  ACU15_11085 [AKO00963.1]
  ACU15_00105 [AKN99193.1]
  ACU15_00100 [AKN99192.1]
  ACU15_00095 [AKN99191.1]
GH5+CBM63
  ACU15_17740 [AKO02057.1]
GH10
  ACU15_00340 (fragment) [AKN99231.1]
  ACU15_00345 [AKN99232.1]
  ACU15_00335 (fragment) [AKN99230.1]
GH13
  ACU15_01255 [AKN99383.1]
  ACU15_19490 [AKO02338.1]
  ACU15_19495 [AKO02339.1]
  ACU15_04035 [AKN99813.1]
GH15
  ACU15_05310 [AKO00015.1]
  ACU15_18585 [AKO02188.1]
GH18
  ACU15_06265 [AKO00175.1]
GH20
  ACU15_06260 [AKO00174.1]
GH23
  ACU15_03740 [AKO02527.1]
  ACU15_15540 [AKO01699.1]
  ACU15_11745 [AKO01067.1]
  ACU15_07525 [AKO00381.1]
GH28
  ACU15_11315 [AKO00999.1]
GH29
  ACU15_06500 [AKO00213.1]
  ACU15_06270 [AKO00176.1]
GH33
  ACU15_06200 [AKO00163.1]
GH35
  ACU15_12275 (fragment) [AKO01155.1]
  ACU15_12260 (fragment) [AKO01153.1]
  ACU15_06225 [AKO00167.1]
  ACU15_12265 (fragment) [AKO01154.1]
GH37
  ACU15_17675 (TreA) [AKO02047.1]
GH43
  ACU15_12225 [AKO01147.1]
  ACU15_00315 [AKN99226.1]
GH43+CBM91
  ACU15_01030 [AKN99340.1]
GH51
  ACU15_05630 [AKO00065.1]
GH67
  ACU15_01015 [AKN99337.1]
GH73
  ACU15_10210 (FlgJ) [AKO00815.1]
GH77
  ACU15_01250 [AKN99382.1]
GH84
  ACU15_01885 [AKN99475.1]
GH89
  ACU15_17245 [AKO01977.1]
GH92
  ACU15_06230 [AKO00168.1]
GH94
  ACU15_18965 [AKO02796.1]
GH95
  ACU15_11180 [AKO02660.1]
GH103
  ACU15_19580 [AKO02346.1]
  ACU15_17395 [AKO02005.1]
  ACU15_02685 [AKN99592.1]
GH104
  ACU15_08540 [AKO00545.1]
GH113
  ACU15_03915 [AKN99793.1]
GH115
  ACU15_18960 [AKO02249.1]
GH121
  ACU15_12230 [AKO01148.1]
GH125
  ACU15_06235 [AKO00169.1]
GH144
  ACU15_08825 [AKO00593.1]
GH146
  ACU15_12210 [AKO01145.1]
GH158
  ACU15_16785 [AKO02753.1]
GH186
  ACU15_00200 [AKO02457.1]
GHnc
  ACU15_01185 [AKN99370.1]
  ACU15_15355 [AKO01665.1]
  ACU15_17390 [AKO02004.1]
GT2
  ACU15_03905 [AKN99792.1]
  ACU15_06390 [AKO00199.1]
  ACU15_02995 [AKN99637.1]
  ACU15_02495 [AKN99568.1]
  ACU15_02035 [AKN99496.1]
  ACU15_17205 [AKO01969.1]
  ACU15_17610 [AKO02038.1]
  ACU15_18615 [AKO02192.1]
  ACU15_03895 [AKN99790.1]
  ACU15_08270 [AKO00502.1]
GT2+GT2
  ACU15_10315 [AKO00835.1]
GT2+GTnc
  ACU15_06090 [AKO00143.1]
GT4
  ACU15_08300 [AKO00506.1]
  ACU15_15675 [AKO01715.1]
  ACU15_04160 [AKN99835.1]
  ACU15_08305 [AKO00507.1]
  ACU15_12455 [AKO01179.1]
GT5
  ACU15_01235 [AKN99379.1]
GT9
  ACU15_15500 [AKO01692.1]
GT19
  ACU15_07025 [AKO02581.1]
GT20
  ACU15_05305 [AKO00014.1]
GT25
  ACU15_19170 [AKO02286.1]
GT26
  ACU15_12430 [AKO01175.1]
GT28
  ACU15_16855 [AKO01914.1]
GT30
  ACU15_04175 [AKN99838.1]
GT32
  ACU15_12135 [AKO01131.1]
GT41
  ACU15_16175 [AKO01799.1]
GT51
  ACU15_04595 [AKN99910.1]
  ACU15_06095 [AKO00144.1]
  ACU15_06385 [AKO00198.1]
GT70
  ACU15_12440 [AKO01177.1]
GT119
  ACU15_16860 [AKO01915.1]
  ACU15_17440 [AKO02008.1]
GT121
  ACU15_02490 [AKN99567.1]
  ACU15_04165 [AKN99836.1]
GTnc
  ACU15_17100 [AKO01955.1]
  ACU15_03865 [AKN99784.1]
PL1
  ACU15_03735 [AKN99761.1]
PL4
  ACU15_03960 [AKN99800.1]
CE4
  ACU15_00565 [AKN99262.1]
CE4+GH153
  ACU15_17200 [AKO01968.1]
CE9
  ACU15_17215 [AKO01971.1]
CE11
  ACU15_16825 [AKO01908.1]
CE12
  ACU15_19460 [AKO02334.1]
CE20
  ACU15_01020 [AKN99338.1]
CBM48+GH13
  ACU15_19485 [AKO02337.1]
  ACU15_05160 [AKN99990.1]
  ACU15_01240 [AKN99380.1]
  ACU15_01265 [AKN99385.1]
  ACU15_01245 [AKN99381.1]
CBM50
  ACU15_08445 [AKO00533.1]
  ACU15_02465 [AKN99562.1]